Lipid A biosynthesis in Gemmatirosa kalamazoonensis KBS708

Genome GCF_000522985.1 (Other_Bacteria); 8 of 9 orthologous groups present.

- LpxA, Acyl-[acyl carrier protein]--UDP-N-acetylglucosamine O-acyltransferase (COG1043; EC 2.3.1.129): J421_RS16205 (WP_104022707.1, 260 aa)
  a (3R)-hydroxyacyl-[ACP] + UDP-N-acetyl-alpha-D-glucosamine = a UDP-3-O-[(3R)-3-hydroxyacyl]-N-acetyl-alpha-D-glucosamine + holo-[ACP]
- LpxC, UDP-3-O-acyl-N-acetylglucosamine deacetylase (COG0774; EC 3.5.1.108): J421_RS16200 (WP_025412224.1, 442 aa)
  a UDP-3-O-[(3R)-3-hydroxyacyl]-N-acetyl-alpha-D-glucosamine + H2O = a UDP-3-O-[(3R)-3-hydroxyacyl]-alpha-D-glucosamine + acetate
- LpxD, UDP-3-O-[3-hydroxymyristoyl] glucosamine N-acyltransferase (COG1044; EC 2.3.1.191): J421_RS16195 (WP_158508812.1, 344 aa)
  a UDP-3-O-[(3R)-3-hydroxyacyl]-alpha-D-glucosamine + a (3R)-hydroxyacyl-[ACP] = a UDP-2-N,3-O-bis[(3R)-3-hydroxyacyl]-alpha-D-glucosamine + holo-[ACP] + H(+)
- LpxB, Lipid A disaccharide synthetase (COG0763; EC 2.4.1.182): J421_RS16215 (WP_025412227.1, 373 aa)
  a lipid X + a UDP-2-N,3-O-bis[(3R)-3-hydroxyacyl]-alpha-D-glucosamine = a lipid A disaccharide + UDP + H(+)
- LpxK, Tetraacyldisaccharide-1-P 4'-kinase (Lipid A 4'-kinase) (COG1663; EC 2.7.1.130): J421_RS16225 (WP_158508815.1, 361 aa)
  a lipid A disaccharide + ATP = a lipid IVA + ADP + H(+)
- KdsB, CMP-2-keto-3-deoxyoctulosonic acid synthetase (COG1212; EC 2.7.7.38): J421_RS16390 (WP_025412261.1, 271 aa)
  3-deoxy-alpha-D-manno-oct-2-ulosonate + CTP = CMP-3-deoxy-beta-D-manno-octulosonate + diphosphate
- KdtA, 3-deoxy-D-manno-octulosonic-acid transferase (COG1519; EC 2.4.99.12;EC 2.4.99.13): J421_RS13215 (WP_025411648.1, 448 aa)
  a lipid IVA + CMP-3-deoxy-beta-D-manno-octulosonate = an alpha-Kdo-(2->6)-lipid IVA + CMP + H(+); an alpha-Kdo-(2->6)-lipid IVA + CMP-3-deoxy-beta-D-manno-octulosonate = an alpha-Kdo-(2->4)-alpha-Kdo-(2->6)-lipid IVA + CMP + H(+)
- LpxP, Palmitoleoyl-ACP: Kdo2-lipid-IV acyltransferase (COG1560; EC 2.3.1.242): J421_RS12910 (WP_104022587.1, 330 aa)
  (9Z)-hexadecenoyl-[ACP] + alpha-Kdo-(2->4)-alpha-Kdo-(2->6)-lipid IVA (E. coli) = (9Z)-hexadecenoyl-(Kdo)2-lipid IVA (E. coli) + holo-[ACP]
Not found in this genome: KdsA (COG2877)
